DNA replication in Mycolicibacterium insubricum

Class: Genetic information processing. Proteins placed by automatic annotation (unreviewed entries).

Member: ribonucleoside-diphosphate reductase (EC 1.17.4.1). Genes: BST26_04230 (A0A1X0DKX9), BST26_04165 (A0A1X0DLT9)
  a 2'-deoxyribonucleoside 5'-diphosphate + [thioredoxin]-disulfide + H2O = a ribonucleoside 5'-diphosphate + [thioredoxin]-dithiol [RHEA:23252]
